Photobacterium_phosphoreum_S48_bc43__testmultiplegenomes.RAST.fbamodel (TheMEMOLab/SalmonMicrobialGenomeAtlas_SMGA): Lipopolysaccharide biosynthesis
Organism: Photobacterium phosphoreum
21 reactions and 25 genes.
The model file names no subsystems; reactions are grouped by the subsystem or pathway that their identifiers have in BiGG, VMH, KEGG or MetaCyc, so a group may be only a fragment of its pathway.

- H2O + Phosphoenolpyruvate + D-Arabinose5-phosphate -> Phosphate + 3-Deoxy-D-manno-octulosonate8-phosphate in the cytosol_0. phosphoenolpyruvate D arabinose 5 phosphate C 1 carboxyvinyltransferase phosphate hydrolysing 2 carboxy 2 oxoethyl forming (EC 2.5.1.55, 4.1.2.16), encoded by Photobacterium_phosphoreum_S48_bc43__testmultiplegenomes.RAST.CDS.2792 or Photobacterium_phosphoreum_S48_bc43__testmultiplegenomes.RAST.CDS.2683.
- H2O + 3-Deoxy-D-manno-octulosonate8-phosphate -> KDO + Phosphate in the cytosol_0. 3-Deoxy-D-manno-octulosonate-8-phosphate 8-phosphohydrolase (EC 3.1.3.45), encoded by unknown gene.
- CTP + KDO -> PPi + H+ + CMP-KDO in the cytosol_0. CTP:3-deoxy-D-manno-octulosonate cytidylyltransferase (EC 2.7.7.38), encoded by Photobacterium_phosphoreum_S48_bc43__testmultiplegenomes.RAST.CDS.1456.
- CMP-KDO + KDO-lipid IV(A) <-> CMP + H+ + kdo2-lipid iva in the cytosol_0. CMP 3 deoxy D manno oct 2 ulosonate KDO lipid IVA 3 deoxy D manno oct 2 ulosonate transferase (EC 2.4.99.13), encoded by Photobacterium_phosphoreum_S48_bc43__testmultiplegenomes.RAST.CDS.3397 or Photobacterium_phosphoreum_S48_bc43__testmultiplegenomes.RAST.CDS.3396.
- kdo2-lipid iva + Dodecanoyl-ACP -> Lauroyl-KDO2-lipid IV(A) + ACP in the cytosol_0. Endotoxin Synthesis (lauroyl transferase) (EC 2.3.1.-, 2.3.1.241), encoded by Photobacterium_phosphoreum_S48_bc43__testmultiplegenomes.RAST.CDS.1634 or Photobacterium_phosphoreum_S48_bc43__testmultiplegenomes.RAST.CDS.1636 or Photobacterium_phosphoreum_S48_bc43__testmultiplegenomes.RAST.CDS.1635.
- Lauroyl-KDO2-lipid IV(A) + Myristoyl-ACP -> kdo2-lipid a + ACP in the cytosol_0. Endotoxin Synthesis (myristoyl transferase) (EC 2.3.1.-), encoded by Photobacterium_phosphoreum_S48_bc43__testmultiplegenomes.RAST.CDS.3385.
- CMP-KDO + Lipid IV(A) <-> CMP + H+ + KDO-lipid IV(A) in the cytosol_0. CMP 3 deoxy D manno oct 2 ulosonate lipid IVA 3 deoxy D manno oct 2 ulosonate transferase (EC 2.4.99.12), encoded by Photobacterium_phosphoreum_S48_bc43__testmultiplegenomes.RAST.CDS.3396 or Photobacterium_phosphoreum_S48_bc43__testmultiplegenomes.RAST.CDS.3397.
- ATP + KDO-lipid IV(A) -> ADP + H+ + 4-O-Phospho-alpha-Kdo-(2->6)-lipid IVA in the cytosol_0. ATP KDO lipid IVA 3 deoxy alpha D manno oct 2 ulopyranose 4 phosphotransferase (EC 2.7.1.166), encoded by Photobacterium_phosphoreum_S48_bc43__testmultiplegenomes.RAST.CDS.3398.
- Sedoheptulose7-phosphate <-> D-Glycero-D-manno-heptose7-phosphate in the cytosol_0. D glycero beta D manno heptose 7 phosphate aldose ketose isomerase (EC 5.3.1.28), encoded by Photobacterium_phosphoreum_S48_bc43__testmultiplegenomes.RAST.CDS.2853.
- ATP + D-Glycero-D-manno-heptose7-phosphate -> ADP + H+ + D-Glycero-D-manno-heptose1-7-bisphosphate in the cytosol_0. ATP D glycero beta D manno heptose 7 phosphate 1 phosphotransferase (EC 2.7.1.167), encoded by Photobacterium_phosphoreum_S48_bc43__testmultiplegenomes.RAST.CDS.573 or Photobacterium_phosphoreum_S48_bc43__testmultiplegenomes.RAST.CDS.573.
- H2O + D-Glycero-D-manno-heptose1-7-bisphosphate -> Phosphate + D-Glycero-D-manno-heptose1-phosphate in the cytosol_0. D glycero beta D manno heptose 1 7 bisphosphate 7 phosphohydrolase (EC 3.1.3.82), encoded by Photobacterium_phosphoreum_S48_bc43__testmultiplegenomes.RAST.CDS.2869.
- ATP + D-Glycero-D-manno-heptose1-phosphate -> PPi + ADP-D-glycero-D-manno-heptose in the cytosol_0. ATP D glycero beta D manno heptose 1 phosphate adenylyltransferase (EC 2.7.7.70), encoded by Photobacterium_phosphoreum_S48_bc43__testmultiplegenomes.RAST.CDS.573 or Photobacterium_phosphoreum_S48_bc43__testmultiplegenomes.RAST.CDS.573.
- ADP-D-glycero-D-manno-heptose -> ADP-L-glycero-D-manno-heptose in the cytosol_0. ADP-D-glycero-D-manno-heptose 6-epimerase (EC 5.1.3.20), encoded by unknown gene.
- UDP-N-acetylglucosamine + H+ + HMA -> UDP-3-O-(beta-hydroxymyristoyl)-N-acetylglucosamine + ACP in the cytosol_0. 3 Hydroxytetradecanoly acyl carrier protein UDP N acetyl glucosamine 3 O 3 hydroxytetradecanoyltransferase (EC 2.3.1.129), encoded by Photobacterium_phosphoreum_S48_bc43__testmultiplegenomes.RAST.CDS.2886 or (Photobacterium_phosphoreum_S48_bc43__testmultiplegenomes.RAST.CDS.3575 or Photobacterium_phosphoreum_S48_bc43__testmultiplegenomes.RAST.CDS.3574 or Photobacterium_phosphoreum_S48_bc43__testmultiplegenomes.RAST.CDS.2418).
- H2O + UDP-3-O-(beta-hydroxymyristoyl)-N-acetylglucosamine <-> Acetate + UDP-3-O-(beta-hydroxymyristoyl)-D-glucosamine in the cytosol_0. UDP 3 O 3R 3 hydroxymyristoyl N acetylglucosamine amidohydrolase (EC 3.5.1.108), encoded by Photobacterium_phosphoreum_S48_bc43__testmultiplegenomes.RAST.CDS.3146.
- UDP-3-O-(beta-hydroxymyristoyl)-D-glucosamine + HMA -> UDP-2,3-bis(3-hydroxytetradecanoyl)glucosamine + ACP in the cytosol_0. 3R 3 hydroxymyristoyl acyl carrier protein UDP 3 O 3R 3 hydroxymyristoyl alpha D glucosamine N acetyltransferase (EC 2.3.1.191), encoded by Photobacterium_phosphoreum_S48_bc43__testmultiplegenomes.RAST.CDS.2888.
- UDP-2,3-bis(3-hydroxytetradecanoyl)glucosamine + Lipid X <-> UDP + Lipid A disaccharide in the cytosol_0. UDP 2 3 bis3 hydroxytetradecanoylglucosamine 2 3 bis 3 hydroxytetradecanoyl alpha D glucosaminyl 1 phosphate 2 3 bis3 hydroxytetradecanoyl glucosaminyltransferase (EC 2.4.1.182), encoded by Photobacterium_phosphoreum_S48_bc43__testmultiplegenomes.RAST.CDS.2885.
- ATP + Lipid A disaccharide -> ADP + H+ + Lipid IV(A) in the cytosol_0. ATP 2 3 2 3 tetrakis3 hydroxytetradecanoyl D glucosaminyl beta D 1 6 glucosaminyl alpha phosphate 4 O phosphotransferase (EC 2.7.1.130), encoded by Photobacterium_phosphoreum_S48_bc43__testmultiplegenomes.RAST.CDS.1454 or Photobacterium_phosphoreum_S48_bc43__testmultiplegenomes.RAST.CDS.1453.
- H2O + UDP-2,3-bis(3-hydroxytetradecanoyl)glucosamine -> 2 H+ + UMP + Lipid X in the cytosol_0. UDP 2 3 bis3R 3 hydroxymyristoyl alpha D glucosamine 2 3 bis3R 3 hydroxymyristoyl beta D glucosaminyl 1 phosphate phosphohydrolase (EC 3.6.1.54), encoded by Photobacterium_phosphoreum_S48_bc43__testmultiplegenomes.RAST.CDS.1257 or Photobacterium_phosphoreum_S48_bc43__testmultiplegenomes.RAST.CDS.1258.
- GTP + 1-O-phosphonato-D-glycero-alpha-D-manno-heptopyranose <-> PPi + GDP-D-alpha-D-heptose in the cytosol_0. GTP D glycero alpha D manno heptose 1 phosphate guanylyltransferase (EC 2.7.7.71), encoded by Photobacterium_phosphoreum_S48_bc43__testmultiplegenomes.RAST.CDS.2665.
- Sedoheptulose7-phosphate <-> (5R)-5-[(1R)-1-hydroxy-2-(phosphonatooxy)ethyl]-alpha-D-lyxopyranose in the cytosol_0. D-glycero-alpha-D-manno-heptose 7-phosphate aldose-ketose-isomerase (EC 5.3.1.28), encoded by Photobacterium_phosphoreum_S48_bc43__testmultiplegenomes.RAST.CDS.2853.